CMP-3-deoxy-D-manno-octulosonate biosynthesis in Thalassoglobus neptunius

Class: Nucleotide-sugar biosynthesis. Proteins placed by automatic annotation (unreviewed entries).

Sub-pathway: CMP-3-deoxy-D-manno-octulosonate from 3-deoxy-D-manno-octulosonate and CTP
Step 1 of 1: 3-deoxy-manno-octulosonate cytidylyltransferase (EC 2.7.7.38). Genes: kdsB (KOR42_38590, A0A5C5WH83)
  3-deoxy-alpha-D-manno-oct-2-ulosonate + CTP = CMP-3-deoxy-beta-D-manno-octulosonate + diphosphate [RHEA:23448]
